inosine-5'-phosphate biosynthesis II

Organism: Ostreococcus lucimarinus
Source: OlucimarinusCyc enzyme list, placed on PMN pathways by enzyme name (computationally predicted pathway/genome database)

Steps:
1. 5-amino-1-(5-phospho-β-D-ribosyl)imidazole + CO2 <=> 2 H+ + 5-amino-1-(5-phospho-D-ribosyl)imidazole-4-carboxylate (EC 4.1.1.21; AIRCARBOXY-RXN)
   enzyme: phosphoribosylaminoimidazole carboxylase, encoded by EUGENE.0900010080
2. ATP + 5-amino-1-(5-phospho-D-ribosyl)imidazole-4-carboxylate + L-aspartate => H+ + ADP + phosphate + 5'-phosphoribosyl-4-(N-succinocarboxamide)-5-aminoimidazole (EC 6.3.2.6; SAICARSYN-RXN)
   enzyme: phosphoribosylaminoimidazole-succinocarboxamide synthase, encoded by E_GWEUK.20.143.1
3. 5'-phosphoribosyl-4-(N-succinocarboxamide)-5-aminoimidazole => fumarate + 5-amino-1-(5-phospho-D-ribosyl)imidazole-4-carboxamide (EC 4.3.2.2; AICARSYN-RXN)
   enzyme: 5'-phosphoribosyl-4-(N-succinocarboxamide)-5-aminoimidazole lyase, encoded by EUGENE.2000010098
4. an N10-formyltetrahydrofolate + 5-amino-1-(5-phospho-D-ribosyl)imidazole-4-carboxamide => a tetrahydrofolate + 5-formamido-1-(5-phospho-D-ribosyl)-imidazole-4-carboxamide (EC 2.1.2.3; AICARTRANSFORM-RXN)
   enzyme: AICAR transformylase, encoded by FGENESH1_PG.C_CHR_1000493
5. 5-formamido-1-(5-phospho-D-ribosyl)-imidazole-4-carboxamide => IMP + H2O (EC 3.5.4.10; IMPCYCLOHYDROLASE-RXN)
   enzyme: IMP cyclohydrolase, encoded by FGENESH1_PG.C_CHR_1000493

Genes (4): EUGENE.0900010080, E_GWEUK.20.143.1, EUGENE.2000010098, FGENESH1_PG.C_CHR_1000493

Identifier: PWY-6124
Synonyms: IMP biosynthesis II
Pathway class: Inosine-5'-phosphate Biosynthesis
Part of: superpathway of purine nucleotides de novo biosynthesis I
Linked pathways: 5-amino-1-(5-phospho-β-D-ribosyl)imidazole -> 5-Aminoimidazole Ribonucleotide Biosynthesis
Evidence in the reference record: computational

Summary (from the reference record of this pathway):
Summary from MetaCyc: De novo biosynthesis of purines starts with the synthesis of IMP, which can be converted to all other purines. In the bacterium Escherichia coli IMP is synthesized from 5-amino-1-(5-phospho-β-D-ribosyl)imidazole in 6 steps (see inosine-5'-phosphate biosynthesis I). In eukaryotes the pathway consists of only 5 steps. The difference is in the first two steps, which are replaced in eukaryotes with a single reaction. The first 3 steps of this pathway are catalyzed in the yeast Saccharomyces cerevisiae by individual enzymes, while the last two steps are catalyzed by a single multifunctional enzyme|. Saccharomyces cerevisiae possesses two isozymes of the multifunctional enzyme, encoded by the ADE16 and ADE17 genes. While these isozymes are indistinguishable with respect to activity, cellular location and subunit structure, they do differ in expression levels, and Ade17 is the major isozyme, accounting for approximately 90% activity[PMID 10877846, 9143321].
